Vitamin B12 metabolism in Prevotella bergensis DSM 17361
Subsystem of AGORA2 Prevotella bergensis DSM 17361, a genome-scale metabolic model of Prevotella bergensis DSM 17361, version 2.01. It holds 6 reactions and 1 gene.
Reactions are grouped by the subsystem they have in other AGORA2 strains.

- ATP + Cobinamide + H+ <=> Adenosyl cobinamide + triphosphate(5-) in the cytoplasm. Cobinamide adenyltransferase (EC 2.5.1.17), no gene assigned.
- Adenosyl cobinamide + ATP => Adenosyl cobinamide phosphate + ADP + H+ in the cytoplasm. Adenosyl cobinamide kinase (EC 2.7.1.156), no gene assigned.
- Adenosyl cobinamide phosphate + GTP + H+ => Adenosine-GDP-cobinamide + Diphosphate in the cytoplasm. Adenosyl cobinamide phosphate guanyltransferase (EC 2.7.1.156), no gene assigned.
- Adenosine-GDP-cobinamide + N1-(alpha-D-ribosyl)-5,6-dimethylbenzimidazole => Adenosylcobalamin + GMP + H+ in the cytoplasm. Adenosylcobalamin 5-phosphate synthase (EC 3.1.3.73), no gene assigned.
- 2 S-Adenosyl-L-methionine + Coproporphyrinogen III => 2 CO2 + 2 5-Deoxyadenosine + 2 L-methionine + Protoporphyrinogen IX in the cytoplasm. Oxygen Independent coproporphyrinogen-III oxidase (EC 1.3.99.22), encoded by HMPREF0645_RS08530.
- N1-(5-Phospho-alpha-D-ribosyl)-5,6-dimethylbenzimidazole + H2O => phosphate + N1-(alpha-D-ribosyl)-5,6-dimethylbenzimidazole in the cytoplasm. alpha-ribazole 5-phosphate phosphatase (EC 3.1.3.-), no gene assigned.